Path2Models BMID000000141339: Fatty acid degradation
Organism: Anolis carolinensis
34 reactions and 36 genes.
The model assigns no subsystems; reactions are grouped by the KEGG pathway of their KEGG reaction, so a group may be only a fragment of its pathway. Arrows are two-way because the pipeline did not curate directions.

1. myristoyl-CoA:acetylCoA C-myristoyltransferase, EC 2.3.1.155, 2.3.1.16, 2.3.1.9
   CoA + 3-oxopalmitoyl-CoA(4-) <=> acetyl-CoA(4-) + myristoyl-CoA(4-)  (intracellular)
   Genes: acaa2 or hadhb or acaa1

2. Lauroyl-CoA:acetyl-CoA C-acyltransferase, EC 2.3.1.155, 2.3.1.16, 2.3.1.9
   CoA + 3-oxotetradecanoyl-CoA <=> acetyl-CoA(4-) + lauroyl-CoA(4-)  (intracellular)
   Genes: acaa2 or hadhb or acaa1

3. Decanoyl-CoA:acetyl-CoA C-acyltransferase, EC 2.3.1.155, 2.3.1.16, 2.3.1.9
   CoA + 3-oxolauroyl-CoA <=> acetyl-CoA(4-) + decanoyl-CoA  (intracellular)
   Genes: acaa2 or hadhb or acaa1

4. Octanoyl-CoA:acetyl-CoA C-acyltransferase, EC 2.3.1.155, 2.3.1.16, 2.3.1.9
   CoA + 3-oxodecanoyl-CoA <=> acetyl-CoA(4-) + octanoyl-CoA(4-)  (intracellular)
   Genes: acaa2 or hadhb or acaa1

5. Hexanoyl-CoA:acetyl-CoA C-acyltransferase, EC 2.3.1.155, 2.3.1.16, 2.3.1.9
   CoA + 3-oxooctanoyl-CoA <=> acetyl-CoA(4-) + hexanoyl-CoA  (intracellular)
   Genes: acaa2 or hadhb or acaa1

6. butanoyl-CoA:acetyl-CoA C-butanoyltransferase, EC 2.3.1.155, 2.3.1.16, 2.3.1.9
   CoA + 3-oxohexanoyl-CoA <=> acetyl-CoA(4-) + butanoyl-CoA  (intracellular)
   Genes: acaa2 or hadhb or acat1 or acat2 or acaa1

7. Acetyl-CoA:acetyl-CoA C-acetyltransferase, EC 2.3.1.16, 2.3.1.9
   CoA + acetoacetyl-CoA(4-) <=> 2 acetyl-CoA(4-)  (intracellular)
   Genes: acat1 or acat2

8. Butanoyl-CoA:oxygen 2-oxidoreductase, EC 1.3.3.6, 1.3.8.1, 1.3.8.7, 1.3.99.-, 1.3.99.2, 1.3.99.3
   H(+) + crotonoyl-CoA(4-) + FADH2 <=> H(+) + butanoyl-CoA + FAD  (intracellular)
   Genes: acadsb or acads or acadm or acox3 or acox1

9. Hexanoyl-CoA:(acceptor) 2,3-oxidoreductase, EC 1.3.3.6, 1.3.8.1, 1.3.8.7, 1.3.8.8, 1.3.99.-, 1.3.99.13, 1.3.99.2, 1.3.99.3
   H(+) + FADH2 + trans-hex-2-enoyl-CoA <=> H(+) + hexanoyl-CoA + FAD  (intracellular)
   Genes: acadsb or acads or acadm or acadl or acox3 or acox1 or mecr

10. Octanoyl-CoA:oxygen 2-oxidoreductase, EC 1.3.3.6, 1.3.8.7, 1.3.8.8, 1.3.99.-, 1.3.99.13, 1.3.99.3
   H(+) + octanoyl-CoA(4-) + FAD <=> H(+) + FADH2 + trans-oct-2-enoyl-CoA  (intracellular)
   Genes: acadm or acadl or acox3 or acox1 or mecr

11. (S)-Hydroxyoctanoyl-CoA hydro-lyase, EC 4.2.1.17, 4.2.1.74
   H2O + trans-oct-2-enoyl-CoA <=> (S)-3-hydroxyoctanoyl-CoA  (intracellular)
   Genes: hadha or ehhadh

12. (S)-hydroxyoctanoyl-CoA:NAD+ oxidoreductase, EC 1.1.1.211, 1.1.1.35
   H(+) + NADH(2-) + 3-oxooctanoyl-CoA <=> (S)-3-hydroxyoctanoyl-CoA + NAD(+)  (intracellular)
   Genes: hadha or hadh or ehhadh

13. (S)-3-Hydroxyhexadecanoyl-CoA:NAD+ oxidoreductase, EC 1.1.1.211, 1.1.1.35
   H(+) + NADH(2-) + 3-oxopalmitoyl-CoA(4-) <=> NAD(+) + (S)-3-hydroxypalmitoyl-CoA  (intracellular)
   Genes: hadha or hadh or ehhadh

14. (S)-3-Hydroxyhexadecanoyl-CoA hydro-lyase, EC 4.2.1.17, 4.2.1.74
   H2O + (E)-hexadec-2-enoyl-CoA <=> (S)-3-hydroxypalmitoyl-CoA  (intracellular)
   Genes: hadha or ehhadh

15. (S)-3-Hydroxytetradecanoyl-CoA:NAD+ oxidoreductase, EC 1.1.1.211, 1.1.1.35
   H(+) + NADH(2-) + 3-oxotetradecanoyl-CoA <=> (S)-3-hydroxytetradecanoyl-CoA + NAD(+)  (intracellular)
   Genes: hadha or hadh or ehhadh

16. (S)-3-Hydroxytetradecanoyl-CoA hydro-lyase, EC 4.2.1.17, 4.2.1.74
   H2O + trans-tetradec-2-enoyl-CoA <=> (S)-3-hydroxytetradecanoyl-CoA  (intracellular)
   Genes: hadha or ehhadh

17. (S)-3-hydroxydodecanoyl-CoA:NAD+ oxidoreductase, EC 1.1.1.211, 1.1.1.35
   H(+) + NADH(2-) + 3-oxolauroyl-CoA <=> (S)-3-hydroxylauroyl-CoA + NAD(+)  (intracellular)
   Genes: hadha or hadh or ehhadh

18. (S)-3-Hydroxydodecanoyl-CoA hydro-lyase, EC 4.2.1.17, 4.2.1.74
   H2O + trans-dodec-2-enoyl-CoA(4-) <=> (S)-3-hydroxylauroyl-CoA  (intracellular)
   Genes: hadha or ehhadh

19. (S)-hydroxydecanoyl-CoA:NAD+ oxidoreductase, EC 1.1.1.211, 1.1.1.35
   H(+) + NADH(2-) + 3-oxodecanoyl-CoA <=> (S)-3-hydroxydecanoyl-CoA + NAD(+)  (intracellular)
   Genes: hadha or hadh or ehhadh

20. (S)-Hydroxydecanoyl-CoA hydro-lyase, EC 4.2.1.17, 4.2.1.74
   H2O + trans-dec-2-enoyl-CoA <=> (S)-3-hydroxydecanoyl-CoA  (intracellular)
   Genes: hadha or ehhadh

21. (S)-hydroxyhexanoyl-CoA:NAD+ oxidoreductase, EC 1.1.1.211, 1.1.1.35
   H(+) + NADH(2-) + 3-oxohexanoyl-CoA <=> (S)-3-hydroxyhexanoyl-CoA + NAD(+)  (intracellular)
   Genes: hadha or hadh or ehhadh

22. (S)-Hydroxyhexanoyl-CoA hydro-lyase, EC 4.2.1.-, 4.2.1.17, 4.2.1.74
   H2O + trans-hex-2-enoyl-CoA <=> (S)-3-hydroxyhexanoyl-CoA  (intracellular)
   Genes: hadha or ehhadh

23. (S)-3-Hydroxybutanoyl-CoA:NAD+ oxidoreductase, EC 1.1.1.157, 1.1.1.211, 1.1.1.35
   H(+) + NADH(2-) + acetoacetyl-CoA(4-) <=> (S)-3-hydroxybutanoyl-CoA(4-) + NAD(+)  (intracellular)
   Genes: hadh or ehhadh

24. (S)-3-Hydroxybutanoyl-CoA hydro-lyase, EC 4.2.1.-, 4.2.1.116, 4.2.1.17, 4.2.1.55
   H2O + crotonoyl-CoA(4-) <=> (S)-3-hydroxybutanoyl-CoA(4-)  (intracellular)
   Genes: hadha or ehhadh

25. primary_alcohol:NAD+ oxidoreductase, EC 1.1.1.1, 1.1.1.71
   H(+) + NADH(2-) + aldehyde <=> NAD(+) + a primary alcohol  (intracellular)
   Genes: LOC100552939 or LOC100554830 or LOC100557775

26. Aldehyde:NAD+ oxidoreductase, EC 1.2.1.3, 1.2.1.5
   H2O + aldehyde + NAD(+) <=> 2 H(+) + NADH(2-) + fatty acid anion  (intracellular)
   Genes: aldh9a1 or aldh2 or aldh7a1 or LOC100562914

27. Decanoyl-CoA:(acceptor) 2,3-oxidoreductase, EC 1.3.3.6, 1.3.8.7, 1.3.8.8, 1.3.99.-, 1.3.99.13, 1.3.99.3
   H(+) + FADH2 + trans-dec-2-enoyl-CoA <=> H(+) + decanoyl-CoA + FAD  (intracellular)
   Genes: acadm or acadl or acox3 or acox1 or mecr

28. Lauroyl-CoA:(acceptor) 2,3-oxidoreductase, EC 1.3.3.6, 1.3.8.7, 1.3.8.8, 1.3.99.-, 1.3.99.13, 1.3.99.3
   H(+) + lauroyl-CoA(4-) + FAD <=> H(+) + FADH2 + trans-dodec-2-enoyl-CoA(4-)  (intracellular)
   Genes: acadm or acadl or acox3 or acox1 or mecr

29. Tetradecanoyl-CoA:(acceptor) 2,3-oxidoreductase, EC 1.3.3.6, 1.3.8.7, 1.3.8.8, 1.3.8.9, 1.3.99.-, 1.3.99.13, 1.3.99.3
   H(+) + myristoyl-CoA(4-) + FAD <=> H(+) + FADH2 + trans-tetradec-2-enoyl-CoA  (intracellular)
   Genes: acadm or acadl or acox3 or acox1 or mecr

30. cis,cis-3,6-Dodecadienoyl-CoA delta3-cis-delta2-trans-isomerase, EC 5.3.3.8
   trans,cis-Lauro-2,6-dienoyl-CoA <=> cis,cis-3,6-Dodecadienoyl-CoA  (intracellular)
   Genes: eci2 or ehhadh or eci1

31. Glutaryl-CoA:(acceptor) 2,3-oxidoreductase (decarboxylating), EC 1.3.8.6, 1.3.99.7
   H(+) + CO(2) + crotonoyl-CoA(4-) + FADH2 <=> 2 H(+) + glutaryl-CoA(5-) + FAD  (intracellular)
   Genes: gcdh

32. Palmitoyl-CoA:oxygen 2-oxidoreductase, EC 1.3.3.6, 1.3.8.7, 1.3.8.8, 1.3.8.9, 1.3.99.-, 1.3.99.13, 1.3.99.3
   H(+) + palmitoyl-CoA + FAD <=> H(+) + FADH2 + (E)-hexadec-2-enoyl-CoA  (intracellular)
   Genes: acadm or acadl or acox3 or acox1 or mecr

33. Palmitate:CoA ligase (AMP-forming), EC 6.2.1.12, 6.2.1.3
   diphosphate(3-) + AMP + palmitoyl-CoA <=> palmitate + CoA + ATP  (intracellular)
   Genes: acsl6 or acsl5 or acsl1 or acsl4 or acsbg1 or 100566291 or ppt2 or ppt1

34. Palmitoyl-CoA:L-carnitine O-palmitoyltransferase, EC 2.3.1.21
   (R)-carnitine + palmitoyl-CoA <=> CoA + (S)-palmitoylcarnitine  (intracellular)
   Genes: cpt1a or cpt2 or cpt1c